Prephenate biosynthesis in Rugamonas rubra

Class: Metabolic intermediate biosynthesis. Proteins placed by automatic annotation (unreviewed entries).

Sub-pathway: prephenate from chorismate
Step 1 of 1: chorismate mutase (EC 5.4.99.5); prephenate dehydratase (EC 4.2.1.51). Genes: SAMN02982985_01652 (A0A1I4KUZ3)
  chorismate = prephenate [RHEA:13897]
  prephenate + H(+) = 3-phenylpyruvate + CO2 + H2O [RHEA:21648]

Not placed at a step:
Other members. Genes: SAMN02982985_03333 (A0A1I4P8U2)
